EMBL GEMs Flaviramulus ichthyoenteri Th78: Nucleotide Salvage Pathway
Organism: Flaviramulus ichthyoenteri Th78
85 reactions and 41 genes.
The model file names no subsystems; reactions are grouped by the subsystem or pathway that their identifiers have in BiGG, VMH, KEGG or MetaCyc, so a group may be only a fragment of its pathway.

reaction | equation | compartment | EC | gene rule | PMID
ADK1: Adenylate kinase | AMP + ATP ⇌ 2 ADP | cytosol | 2.7.4.3 | WP_081997716.1 | -
ADK3: Adentylate kinase (GTP) | AMP + GTP ⇌ ADP + GDP | cytosol | 2.7.4.4 | WP_034042208.1 or WP_081997716.1 | -
AP4AS: Ap4A synthetase | 2 ATP + H+ → P1,P4-Bis(5'-adenosyl) tetraphosphate + Diphosphate | cytosol | 2.7.7 | WP_034041208.1 | -
AP4AH: Ap4A hydrolase | P1,P4-Bis(5'-adenosyl) tetraphosphate + H2O → 2 ADP + 2 H+ | cytosol | 3.6.1.41 | WP_034041615.1 | -
ATPHs: ATP amine hydrolysis (spontaneous) | ATP + H+ + H2O → ITP + Ammonium | cytosol | 3.5.4.18 | none (spontaneous) | -
ADK4: Adentylate kinase (ITP) | AMP + ITP ⇌ ADP + IDP | cytosol | - | WP_081997716.1 | -
NTP10: Nucleoside-triphosphatase (ITP) | H2O + ITP → H+ + IDP + Phosphate | cytosol | 3.6.1.5 | WP_034043238.1 | -
NTPP9: Nucleoside triphosphate pyrophosphorylase (itp) | H2O + ITP → H+ + IMP + Diphosphate | cytosol | 3.6.1.8 | WP_034040611.1 | -
NTD11: 5'-nucleotidase (IMP) | H2O + IMP → Inosine + Phosphate | cytosol | 3.1.3.5 | WP_034040280.1 | -
INSK: Insosine kinase | ATP + Inosine → ADP + H+ + IMP | cytosol | 2.7.1.73 | - | -
PUNP5: Purine-nucleoside phosphorylase (Inosine) | Inosine + Phosphate ⇌ Hypoxanthine + Alpha-D-Ribose 1-phosphate | cytosol | 2.4.2.15 | WP_034040056.1 or WP_034041605.1 | -
HXAND: Hypoxanthine dehydrogenase | H2O + Hypoxanthine + NAD+ → H+ + NADH + Xanthine | cytosol | 1.17.1.4 | WP_034040110.1 or WP_034040115.1 or WP_052143583.1 | -
PUNP7: Purine-nucleoside phosphorylase (Xanthosine) | Phosphate + Xanthosine ⇌ Alpha-D-Ribose 1-phosphate + Xanthine | cytosol | 2.4.2.1 | WP_034040056.1 or WP_034041605.1 | -
PUNP1: Purine-nucleoside phosphorylase (Adenosine) | Adenosine + Phosphate ⇌ Adenine + Alpha-D-Ribose 1-phosphate | cytosol | 2.4.2.1 | WP_034040056.1 or WP_034041605.1 or WP_034045461.1 | -
ADD: Adenine deaminase | Adenine + H+ + H2O → Hypoxanthine + Ammonium | cytosol | 3.5.4.2 | WP_034040122.1 | -
PUNP6: Purine-nucleoside phosphorylase (Deoxyinosine) | Deoxyinosine + Phosphate ⇌ 2-Deoxy-D-ribose 1-phosphate + Hypoxanthine | cytosol | 2.4.2.4 | WP_034040056.1 or WP_034041605.1 | -
DURIPP: Deoxyuridine phosphorylase | Deoxyuridine + Phosphate ⇌ 2-Deoxy-D-ribose 1-phosphate + Uracil | cytosol | 2.4.2.4 | WP_034041605.1 or WP_034045461.1 | -
PUNP2: Purine-nucleoside phosphorylase (Deoxyadenosine) | Deoxyadenosine + Phosphate ⇌ 2-Deoxy-D-ribose 1-phosphate + Adenine | cytosol | 2.4.2.1 | WP_034040056.1 or WP_034041605.1 or WP_034045461.1 | -
PUNP4: Purine-nucleoside phosphorylase (Deoxyguanosine) | Deoxyguanosine + Phosphate ⇌ 2-Deoxy-D-ribose 1-phosphate + Guanine | cytosol | 2.4.2.4 | WP_034040056.1 or WP_034041605.1 | -
PUNP3: Purine-nucleoside phosphorylase (Guanosine) | Guanosine + Phosphate ⇌ Guanine + Alpha-D-Ribose 1-phosphate | cytosol | 2.4.2.15 | WP_034040056.1 or WP_034041605.1 | -
UPPRT: Uracil phosphoribosyltransferase | 5-Phospho-alpha-D-ribose 1-diphosphate + Uracil → Diphosphate + UMP | cytosol | 2.4.2.9 | WP_034039998.1 or WP_034040758.1 or WP_034042321.1 | -
NTD2: 5'-nucleotidase (UMP) | H2O + UMP → Phosphate + Uridine | cytosol | 3.1.3.5 | WP_034040280.1 or WP_034040283.1 or WP_034043264.1 | -
URIK1: Uridine kinase  ATPUridine | ATP + Uridine → ADP + H+ + UMP | cytosol | 2.7.1.48 | WP_034044512.1 | -
UMPK: UMP kinase | ATP + UMP ⇌ ADP + UDP | cytosol | 2.7.4.4 | WP_034040006.1 or WP_034045946.1 | -
URIK2: Uridine kinase (GTP:Uridine) | GTP + Uridine → GDP + H+ + UMP | cytosol | 2.7.1.48 | WP_034044512.1 | -
XAND: Xanthine dehydrogenase | H2O + NAD+ + Xanthine → H+ + NADH + Urate | cytosol | 1.17.1.4 | WP_034040110.1 or WP_034040115.1 or WP_052143583.1 | -
XPPT: Xanthine phosphoribosyltransferase | 5-Phospho-alpha-D-ribose 1-diphosphate + Xanthine → Diphosphate + Xanthosine 5'-phosphate | cytosol | 2.4.2.8 | - | -
NTD10: 5'-nucleotidase (XMP) | H2O + Xanthosine 5'-phosphate → Phosphate + Xanthosine | cytosol | 3.1.3.5 | WP_034040280.1 or WP_034040283.1 | -
CSND: Cytosine deaminase | Cytosine + H+ + H2O → Ammonium + Uracil | cytosol | 3.5.4.1 | WP_034042720.1 or WP_034042741.1 | -
CYTK1: Cytidylate kinase (CMP) | ATP + CMP ⇌ ADP + CDP | cytosol | 2.7.4.25 | WP_034040006.1 | -
NDPK3: Nucleoside-diphosphate kinase (ATP:CDP) | ATP + CDP ⇌ ADP + CTP | cytosol | 2.7.4.6 | WP_034044445.1 | -
NTP5: Nucleoside-triphosphatase (CTP) | CTP + H2O → CDP + H+ + Phosphate | cytosol | 3.6.1.5 | WP_034043238.1 | -
PYK4: Pyruvate kinase(4) | CDP + H+ + Phosphoenolpyruvate → CTP + Pyruvate | cytosol | 2.7.1.40 | WP_034042542.1 | -
NTPP4: Nucleoside triphosphate pyrophosphorylase (ctp) | CTP + H2O → CMP + H+ + Diphosphate | cytosol | 3.6.1.8 | WP_034040611.1 | -
RNDR3: Ribonucleoside-diphosphate reductase (CDP) | CDP + Reduced thioredoxin → DCDP + H2O + Oxidized thioredoxin | cytosol | 1.17.4.1 | WP_034041826.1 or WP_034044220.1 or (WP_034042717.1 and WP_034042719.1) | -
CYTK2: Cytidylate kinase (dCMP) | ATP + DCMP ⇌ ADP + DCDP | cytosol | 2.7.4.25 | WP_034040006.1 | -
NDPK7: Nucleoside-diphosphate kinase (ATP:dCDP) | ATP + DCDP ⇌ ADP + DCTP | cytosol | 2.7.4.6 | WP_034044445.1 | -
NTPP3: Nucleoside triphosphate pyrophosphorylase (dctp) | DCTP + H2O → DCMP + H+ + Diphosphate | cytosol | 3.6.1.65 | WP_034040611.1 | -
NTD3: 5'-nucleotidase (dCMP) | DCMP + H2O → Deoxycytidine + Phosphate | cytosol | 3.1.3.89 | WP_034040283.1 | -
DCYTD: Deoxycytidine deaminase | Deoxycytidine + H+ + H2O → Deoxyuridine + Ammonium | cytosol | 3.5.4.5 | WP_034041530.1 | -
DURIK1: Deoxyuridine kinase (ATP:Deoxyuridine) | ATP + Deoxyuridine → ADP + DUMP + H+ | cytosol | 2.7.1.21 | WP_034042502.1 | -
NTD1: 5'-nucleotidase (dUMP) | DUMP + H2O → Deoxyuridine + Phosphate | cytosol | 3.1.3.89 | WP_034040283.1 or WP_034043264.1 | -
TMDS: Thymidylate synthase | DUMP + 5,10-Methylenetetrahydrofolate → 7,8-Dihydrofolate + DTMP | cytosol | 2.1.1.45 | WP_034043107.1 | -
DTMPK: DTMP kinase | ATP + DTMP ⇌ ADP + DTDP | cytosol | 2.7.4.9 | - | -
NDPK4: Nucleoside-diphosphate kinase (ATP:dTDP) | ATP + DTDP ⇌ ADP + DTTP | cytosol | 2.7.4.6 | WP_034044445.1 | -
NTPP7: Nucleoside triphosphate pyrophosphorylase (dttp) | DTTP + H2O → DTMP + H+ + Diphosphate | cytosol | 3.6.1.19 | WP_034040611.1 | -
NTD5: 5'-nucleotidase (dTMP) | DTMP + H2O → Phosphate + Thymidine | cytosol | 3.1.3.89 | WP_034040283.1 or WP_034043264.1 | -
TMDK1: Thymidine kinase (ATP:thymidine) | ATP + Thymidine → ADP + DTMP + H+ | cytosol | 2.7.1.21 | WP_034042502.1 | -
URIDK2r: Uridylate kinase (dUMP) | ATP + DUMP ⇌ ADP + DUDP | cytosol | 2.7.4.9 | WP_034040006.1 | -
NDPK6: Nucleoside-diphosphate kinase (ATP:dUDP) | ATP + DUDP ⇌ ADP + DUTP | cytosol | 2.7.4.6 | WP_034044445.1 | -
DUTPDP: DUTP diphosphatase | DUTP + H2O → DUMP + H+ + Diphosphate | cytosol | 3.6.1.23 | WP_034040611.1 or WP_034042284.1 | -
GTPHs: GTP amine hydrolysis (spontaneous) | GTP + H+ + H2O → Ammonium + XTP | cytosol | - | none (spontaneous) | -
NTPP11: Nucleoside triphosphate pyrophosphorylase (xtp) | H2O + XTP → H+ + Diphosphate + Xanthosine 5'-phosphate | cytosol | 3.6.1.66 | WP_034040581.1 | -
NDPK1: Nucleoside-diphosphate kinase (ATP:GDP) | ATP + GDP ⇌ ADP + GTP | cytosol | 2.7.4.6 | WP_034044445.1 | -
NDPK2: Nucleoside-diphosphate kinase (ATP:UDP) | ATP + UDP ⇌ ADP + UTP | cytosol | 2.7.4.6 | WP_034044445.1 | -
NTPP8: Nucleoside triphosphate pyrophosphorylase (utp) | H2O + UTP → H+ + Diphosphate + UMP | cytosol | 3.6.1.8 | WP_034040611.1 | -
NNATr: Nicotinate-nucleotide adenylyltransferase | ATP + H+ + Nicotinate D-ribonucleotide ⇌ Deamino-NAD+ + Diphosphate | cytosol | 2.7.7.18 | WP_034042209.1 | -
NTD4: 5'-nucleotidase (CMP) | CMP + H2O → Cytidine + Phosphate | cytosol | 3.1.3.91 | WP_034040280.1 or WP_034040283.1 or WP_034041431.1 | -
CYTD: Cytidine deaminase | Cytidine + H+ + H2O → Ammonium + Uridine | cytosol | 3.5.4.5 | WP_034041530.1 | -
CYTDK1: ATP:cytidine 5'-phosphotransferase | ATP + Cytidine → ADP + CMP + H+ | cytosol | 2.7.1.48 | WP_034044512.1 | -
CYTDK2: Cytidine kinase (GTP) | Cytidine + GTP → CMP + GDP + H+ | cytosol | 2.7.1.48 | WP_034044512.1 | -
NTD7: 5'-nucleotidase (AMP) | AMP + H2O → Adenosine + Phosphate | cytosol | 3.1.3.5 | WP_034040280.1 or WP_034040283.1 or WP_034041431.1 | -
ADNK1: Adenosine kinase | Adenosine + ATP → ADP + AMP + H+ | cytosol | 2.7.1.74 | WP_034042558.1 or WP_034043161.1 or WP_081997716.1 | -
NTP3: Nucleoside-triphosphatase (GTP) | GTP + H2O → GDP + H+ + Phosphate | cytosol | 3.6.5.6 | WP_034043238.1 | -
NTPP2: Nucleoside triphosphate pyrophosphorylase (gtp) | GTP + H2O → GMP + H+ + Diphosphate | cytosol | 3.6.1.8 | WP_034040611.1 | -
GK1: Guanylate kinase (GMP:ATP) | ATP + GMP ⇌ ADP + GDP | cytosol | 2.7.4.8 | WP_034042208.1 | -
NTD9: 5'-nucleotidase (GMP) | GMP + H2O → Guanosine + Phosphate | cytosol | 3.1.3.5 | WP_034040280.1 or WP_034040283.1 | -
NTPP6: Nucleoside triphosphate pyrophosphorylase (atp) | ATP + H2O → AMP + H+ + Diphosphate | cytosol | 3.6.1.8 | WP_034040611.1 | -
PYK2: Pyruvate kinase(2) | H+ + Phosphoenolpyruvate + UDP → Pyruvate + UTP | cytosol | 2.7.1.40 | WP_034042542.1 | -
PYK3: Pyruvate kinase(3) | GDP + H+ + Phosphoenolpyruvate → GTP + Pyruvate | cytosol | 2.7.1.40 | WP_034042542.1 | -
RNDR1: Ribonucleoside-diphosphate reductase (ADP) | ADP + Reduced thioredoxin → DADP + H2O + Oxidized thioredoxin | cytosol | 1.17.4.1 | WP_034041826.1 or WP_034044220.1 or (WP_034042717.1 and WP_034042719.1) | -
DADK: Deoxyadenylate kinase | ATP + DAMP ⇌ ADP + DADP | cytosol | 2.7.4.3 | WP_034040991.1 or WP_081997716.1 | -
NDPK8: Nucleoside-diphosphate kinase (ATP:dADP) | ATP + DADP ⇌ ADP + DATP | cytosol | 2.7.4.6 | WP_034044445.1 | -
DATPHs: DATP amine hydrolysis (spontaneous) | DATP + H+ + H2O → DITP + Ammonium | cytosol | - | none (spontaneous) | -
NTPP10: Nucleoside triphosphate pyrophosphorylase (ditp) | DITP + H2O → DIMP + H+ + Diphosphate | cytosol | 3.6.1.66 | WP_034040581.1 or WP_034040611.1 | -
NTD12: 5'-nucleotidase (dIMP) | DIMP + H2O → Deoxyinosine + Phosphate | cytosol | - | - | -
NTPP5: Nucleoside triphosphate pyrophosphorylase (datp) | DATP + H2O → DAMP + H+ + Diphosphate | cytosol | 3.6.1.19 | WP_034040611.1 | -
NTD6: 5'-nucleotidase (dAMP) | DAMP + H2O → Deoxyadenosine + Phosphate | cytosol | 3.1.3.89 | WP_034040283.1 | -
RNDR2: Ribonucleoside-diphosphate reductase (GDP) | GDP + Reduced thioredoxin → DGDP + H2O + Oxidized thioredoxin | cytosol | 1.17.4.1 | WP_034041826.1 or WP_034044220.1 or (WP_034042717.1 and WP_034042719.1) | -
DGK1: Deoxyguanylate kinase (dGMP:ATP) | ATP + DGMP ⇌ ADP + DGDP | cytosol | 2.7.4.8 | WP_034042208.1 | -
NDPK5: Nucleoside-diphosphate kinase (ATP:dGDP) | ATP + DGDP ⇌ ADP + DGTP | cytosol | 2.7.4.6 | WP_034044445.1 | -
NTPP1: Nucleoside triphosphate pyrophosphorylase (dgtp) | DGTP + H2O → DGMP + H+ + Diphosphate | cytosol | 3.6.1.19 | WP_034040611.1 | -
NTD8: 5'-nucleotidase (dGMP) | DGMP + H2O → Deoxyguanosine + Phosphate | cytosol | 3.1.3.89 | WP_034040283.1 | -
NTPTP1: Nucleoside triphosphate tripolyhydrolase | DGTP + H2O → Deoxyguanosine + Inorganic triphosphate | cytosol | 3.1.5.1 | WP_034042738.1 | -
RNDR4: Ribonucleoside-diphosphate reductase (UDP) | Reduced thioredoxin + UDP → DUDP + H2O + Oxidized thioredoxin | cytosol | 1.17.4.1 | WP_034041826.1 or WP_034044220.1 or (WP_034042717.1 and WP_034042719.1) | -